Organism: Onishia taeanensis. Proteins placed by automatic annotation (unreviewed entries).

Sub-pathway: ADP-L-glycero-beta-D-manno-heptose from D-glycero-beta-D-manno-heptose 7-phosphate
Step 3 of 4: D-glycero-beta-D-manno-heptose 1-phosphate adenylyltransferase (EC 2.7.7.70); D-glycero-beta-D-manno-heptose-7-phosphate kinase (EC 2.7.1.167). Genes: hldE (SAMN05216571_105112, A0A1G7RYM0)
  D-glycero-beta-D-manno-heptose 1-phosphate + ATP + H(+) = ADP-D-glycero-beta-D-manno-heptose + diphosphate [RHEA:27465]
  D-glycero-beta-D-manno-heptose 7-phosphate + ATP = D-glycero-beta-D-manno-heptose 1,7-bisphosphate + ADP + H(+) [RHEA:27473]
Step 4 of 4: ADP-glyceromanno-heptose 6-epimerase (EC 5.1.3.20). Genes: hldD (SAMN05216571_105105, A0A1G7RZT5)
  ADP-D-glycero-beta-D-manno-heptose = ADP-L-glycero-beta-D-manno-heptose [RHEA:17577]

Pathway: ADP-L-glycero-beta-D-manno-heptose biosynthesis (nucleotide-sugar biosynthesis) in Onishia taeanensis.
